Organism: Cucumis sativus
Source: MapMan bin assignment (MapMan store resource 536)

Genes assigned to this bin (1):
- csav3_3g034260

MapMan bin: RNA biosynthesis > organelle machinery > RNA polymerase activities > plastid-encoded RNA polymerase (PEP) complex > essential co-factor components > component PAP6/FLN1
Identifier: 15.6.1.2.2.6
Parent bin: RNA biosynthesis > organelle machinery > RNA polymerase activities > plastid-encoded RNA polymerase (PEP) complex > essential co-factor components
